pyruvate fermentation to (R)-acetoin I

Organism: Lactococcus lactis 1064-C11
Source: Lactococcus_lactis_1064_C11_PGDB PathoLogic 1.0 (computationally predicted pathway/genome database)

Steps:
1. H+ + 2 pyruvate => (S)-2-acetolactate + CO2 (EC 2.2.1.6; ACETOLACTSYN-RXN)
   enzyme: Acetolactate synthase large subunit, encoded by ilvB (PPHIGDPK_01513)
   enzyme: Acetolactate synthase small subunit, encoded by ilvH (PPHIGDPK_01514)
   enzyme: Acetolactate synthase, encoded by alsS (PPHIGDPK_00138)
2. (S)-2-acetolactate + an oxidized electron carrier + H+ => diacetyl + CO2 + a reduced two electron carrier (RXN-6081; spontaneous)
3. diacetyl + NADH + H+ => (R)-acetoin + NAD+ (EC 1.1.1.303; RXN-11036)
   no enzyme is linked to this step in the database

Genes (3): ilvB, ilvH, alsS

Identifier: PWY-5938
Synonyms: D-acetoin biosynthesis I; pyruvic acid fermentation to (R)-acetoin I
Pathway class: Pyruvate Fermentation to Acetoin
Evidence: experimental
